Biotin biosynthesis in Planctomicrobium piriforme

Class: Cofactor biosynthesis. Proteins placed by automatic annotation (unreviewed entries).

Sub-pathway: 7,8-diaminononanoate from 8-amino-7-oxononanoate (SAM route)
Step 1 of 1: adenosylmethionine--8-amino-7-oxononanoate transaminase (EC 2.6.1.62). Genes: bioA (SAMN05421753_103327, A0A1I3DMX0)
  (8S)-8-amino-7-oxononanoate + S-adenosyl-L-methionine = S-adenosyl-4-methylsulfanyl-2-oxobutanoate + (7R,8S)-7,8-diammoniononanoate [RHEA:16861]

Sub-pathway: biotin from 7,8-diaminononanoate
Step 1 of 2: dethiobiotin synthase (EC 6.3.3.3). Genes: bioD (SAMN05421753_110183, A0A1I3JIV2)
  (7R,8S)-7,8-diammoniononanoate + CO2 + ATP = (4R,5S)-dethiobiotin + ADP + phosphate + 3 H(+) [RHEA:15805]
  (7R,8S)-8-amino-7-(carboxyamino)nonanoate + ATP = (4R,5S)-dethiobiotin + ADP + phosphate + H(+) [RHEA:63684]
Step 2 of 2: biotin synthase (EC 2.8.1.6). Genes: bioB (SAMN05421753_102116, A0A1I3C548)
  (4R,5S)-dethiobiotin + (sulfur carrier)-SH + 2 reduced [2Fe-2S]-[ferredoxin] + 2 S-adenosyl-L-methionine = (sulfur carrier)-H + biotin + 2 5'-deoxyadenosine + 2 L-methionine + 2 oxidized [2Fe-2S]-[ferredoxin] [RHEA:22060]

Not placed at a step:
Member: 8-amino-7-oxononanoate synthase (EC 2.3.1.47). Genes: SAMN05421753_12716 (A0A1I3T5V4)
  6-carboxyhexanoyl-[ACP] + L-alanine + H(+) = (8S)-8-amino-7-oxononanoate + holo-[ACP] + CO2 [RHEA:42288]
